A KEGG organism pathway
Organism: Virgibacillus necropolis (Prokaryotes > Bacteria > Bacilli > Virgibacillus)
The steps and any description are KEGG's general ones. This genome's genes are matched to them by orthology.

## Reaction sequence 1
1. L-Aspartate => Iminoaspartate. L-Aspartate + Oxygen <=> Iminoaspartate + Hydrogen peroxide (R00481, EC 1.4.3.16). Catalysed by L-aspartate oxidase: CFK40_06060.
2. Iminoaspartate => Quinolinate. Quinolinate + 2 H2O + Orthophosphate <=> Iminoaspartate + Glycerone phosphate (R04292, EC 2.5.1.72). Catalysed by quinolinate synthase: CFK40_06070.
3. Quinolinate => Nicotinate D-ribonucleotide. Nicotinate D-ribonucleotide + Diphosphate + CO2 <=> Quinolinate + 5-Phospho-alpha-D-ribose 1-diphosphate (R03348, EC 2.4.2.19). Catalysed by nicotinate-nucleotide pyrophosphorylase (carboxylating): CFK40_06065.
4. Nicotinate D-ribonucleotide <=> Deamino-NAD+. ATP + Nicotinate D-ribonucleotide <=> Diphosphate + Deamino-NAD+ (R03005, EC 2.7.7.18). Catalysed by nicotinate-nucleotide adenylyltransferase: nadD (CFK40_08620), CFK40_09130.
5. Deamino-NAD+ => NAD+. ATP + Deamino-NAD+ + Ammonia <=> AMP + Diphosphate + NAD+ (R00189, EC 6.3.1.5). Catalysed by NAD+ synthase: nadE (CFK40_08860).

## Further reactions
Succinate semialdehyde => Succinate. Succinate semialdehyde + NAD+ + H2O <=> Succinate + NADH + H+ (R00713, EC 1.2.1.16). Catalysed by succinate-semialdehyde dehydrogenase / glutarate-semialdehyde dehydrogenase: gabD (CFK40_10210), gabD (CFK40_14125), gabD (CFK40_14915), gabD (CFK40_14985), gabD (CFK40_18205), gabD (CFK40_18790).
Succinate semialdehyde => Succinate. Succinate semialdehyde + NADP+ + H2O <=> Succinate + NADPH + H+ (R00714, EC 1.2.1.16, 1.2.1.79). Catalysed by succinate-semialdehyde dehydrogenase / glutarate-semialdehyde dehydrogenase: gabD.
Nicotinate D-ribonucleotide <=> Nicotinate. Nicotinate D-ribonucleotide + Diphosphate + ADP + Orthophosphate <=> Nicotinate + 5-Phospho-alpha-D-ribose 1-diphosphate + ATP + H2O + H+ (R01724, EC 6.3.4.21). Catalysed by nicotinate phosphoribosyltransferase: CFK40_08020, CFK40_08615.
Nicotinate D-ribonucleotide => Nicotinate D-ribonucleoside. Nicotinate D-ribonucleotide + H2O <=> Nicotinate D-ribonucleoside + Orthophosphate (R03346, EC 3.1.3.5). Catalysed by 5'-nucleotidase: CFK40_07455.
Nicotinate D-ribonucleoside <=> Nicotinate. Nicotinate D-ribonucleoside + Orthophosphate <=> Nicotinate + alpha-D-Ribose 1-phosphate + H+ (R02295, EC 2.4.2.1). Catalysed by purine-nucleoside phosphorylase: CFK40_10775; purine-nucleoside phosphorylase: deoD (CFK40_07605).
Nicotinamide D-ribonucleotide <=> NAD+. ATP + Nicotinamide D-ribonucleotide <=> Diphosphate + NAD+ (R00137, EC 2.7.7.18). Catalysed by nicotinate-nucleotide adenylyltransferase: nadD, CFK40_09130.
NAD+ => NADP+. ATP + NAD+ <=> ADP + NADP+ (R00104, EC 2.7.1.23). Catalysed by NAD+ kinase: CFK40_08130, CFK40_16530.
Nicotinamide D-ribonucleotide => Nicotinamide-beta-riboside. Nicotinamide D-ribonucleotide + H2O <=> Nicotinamide-beta-riboside + Orthophosphate (R02323, EC 3.1.3.5). Catalysed by 5'-nucleotidase: CFK40_07455.
Nicotinamide-beta-riboside <=> Nicotinamide. Nicotinamide-beta-riboside + Orthophosphate <=> Nicotinamide + alpha-D-Ribose 1-phosphate (R02294, EC 2.4.2.1). Catalysed by purine-nucleoside phosphorylase: CFK40_10775; purine-nucleoside phosphorylase: deoD.

The pathway described above: Nicotinate and nicotinamide metabolism - Virgibacillus necropolis
KEGG pathway vne00760
Class: Metabolism > Metabolism of cofactors and vitamins

## Modules complete in this genome
NAD biosynthesis, aspartate => quinolinate => NAD (M00115)
